Sphingolipid metabolism - Aspergillus puulaauensis
KEGG pathway apuu00600
Organism: Aspergillus puulaauensis (Eukaryotes > Fungi > Ascomycetes > Eurotiomycetes)
Genes are placed on KEGG's reference pathway by orthology. The organism may not use every step.
Class: Metabolism > Lipid metabolism

## Sphingosine biosynthesis (module M00099, complete in this genome)
1. Palmitoyl-CoA => 3-Dehydrosphinganine. Palmitoyl-CoA + L-Serine <=> 3-Dehydrosphinganine + CoA + CO2 (R01281, EC 2.3.1.50). Catalysed by serine palmitoyltransferase: LCB1 (APUU_40739S), LCB2_1 (APUU_50658S), LCB2_2 (APUU_60443S), APUU_60700A.
2. 3-Dehydrosphinganine => Sphinganine. Sphinganine + NADP+ <=> 3-Dehydrosphinganine + NADPH + H+ (R02978, EC 1.1.1.102). Catalysed by 3-dehydrosphinganine reductase: TSC10 (APUU_50583A).
3. Sphinganine => Dihydroceramide. Acyl-CoA + Sphinganine <=> CoA + Dihydroceramide (R06517, EC 2.3.1.297). Catalysed by very-long-chain ceramide synthase: LAG1 (APUU_70504A), APUU_20875A.
4. Dihydroceramide => N-Acylsphingosine. Dihydroceramide + 2 Ferrocytochrome b5 + Oxygen + 2 H+ <=> N-Acylsphingosine + 2 Ferricytochrome b5 + 2 H2O (R06519, EC 1.14.19.17). Catalysed by sphingolipid 4-desaturase/C4-monooxygenase: APUU_70588S.
5. N-Acylsphingosine => Sphingosine. N-Acylsphingosine + H2O <=> Fatty acid + Sphingosine (R01494, EC 3.5.1.23). Catalysed by neutral ceramidase: APUU_60492S.

## Sphingosine degradation (module M00100, complete in this genome)
1. Sphingosine => Sphingosine 1-phosphate. Sphingosine + ATP <=> Sphingosine 1-phosphate + ADP (R01926, EC 2.7.1.91). Catalysed by sphingosine kinase: LCB4 (APUU_50567S).
2. Sphingosine 1-phosphate => Ethanolamine phosphate. Sphingosine 1-phosphate <=> Ethanolamine phosphate + Hexadecenal (R06516, EC 4.1.2.27). Catalysed by sphinganine-1-phosphate aldolase: APUU_21065S.

## Further reactions
N-Acylsphingosine => Glucosylceramide. UDP-glucose + N-Acylsphingosine <=> UDP + Glucosylceramide (R01497, EC 2.4.1.80). Catalysed by ceramide glucosyltransferase: APUU_70373A.
Dihydroceramide => Sphinganine. Dihydroceramide + H2O <=> Fatty acid + Sphinganine (R06518, EC 3.5.1.23). Catalysed by dihydroceramidase: APUU_60208S, APUU_20675A; neutral ceramidase: APUU_60492S.
Sphinganine => Sphinganine 1-phosphate. ATP + Sphinganine <=> ADP + Sphinganine 1-phosphate (R02976, EC 2.7.1.91). Catalysed by sphingosine kinase: LCB4.
Sphinganine 1-phosphate => Ethanolamine phosphate. Sphinganine 1-phosphate <=> Ethanolamine phosphate + Hexadecanal (R02464, EC 4.1.2.27). Catalysed by sphinganine-1-phosphate aldolase: APUU_21065S.
Sphinganine 1-phosphate => Sphinganine. Sphinganine 1-phosphate + H2O <=> Sphinganine + Orthophosphate (R06520, EC 3.1.3.4, 3.1.3.-). Catalysed by dihydrosphingosine 1-phosphate phosphatase: APUU_71119A.
Sphinganine => Phytosphingosine. Sphinganine + 2 Ferrocytochrome b5 + Oxygen + 2 H+ <=> Phytosphingosine + 2 Ferricytochrome b5 + H2O (R06525, EC 1.14.18.5). Catalysed by sphinganine C4-monooxygenase: APUU_11387S.
Phytosphingosine => Phytoceramide. C26-CoA + Phytosphingosine <=> CoA + Phytoceramide (R06527, EC 2.3.1.297). Catalysed by very-long-chain ceramide synthase: LAG1, APUU_20875A.
Phytoceramide => Phytosphingosine. Phytoceramide + H2O <=> Fatty acid + Phytosphingosine (R06528, EC 3.5.1.23). Catalysed by neutral ceramidase: APUU_60492S.
Dihydroceramide => Phytoceramide. Dihydroceramide + 2 Ferrocytochrome b5 + Oxygen + 2 H+ <=> Phytoceramide + 2 Ferricytochrome b5 + H2O (R06526, EC 1.14.18.5). Catalysed by sphinganine C4-monooxygenase: APUU_11387S.
Sphingomyelin => N-Acylsphingosine. Sphingomyelin + H2O <=> N-Acylsphingosine + Choline phosphate (R02541, EC 3.1.4.12). Catalysed by sphingomyelin phosphodiesterase 2: ISC1_2 (APUU_40435S).
Digalactosylceramide => Galactosylceramide. Digalactosylceramide + H2O <=> Galactosylceramide + D-Galactose (R04019, EC 3.2.1.22). Catalysed by alpha-galactosidase: APUU_60850A, APUU_61349A, APUU_70152A, APUU_12367S, APUU_80289A, APUU_80761S, APUU_81080S, APUU_22116S, APUU_40024A.
Lactosylceramide => Glucosylceramide. Lactosylceramide + H2O <=> Glucosylceramide + D-Galactose (R03355, EC 3.2.1.23). Catalysed by beta-galactosidase: APUU_70193S, APUU_20305A, APUU_80873A, APUU_20874S.
Gangliotriaosylceramide-II3 sulfate => Lactosylceramide sulfate. Gangliotriaosylceramide-II3 sulfate + H2O <=> Lactosylceramide sulfate + N-Acetyl-D-galactosamine (R12963, EC 3.2.1.52). Catalysed by hexosaminidase: HEX1 (APUU_21712S), APUU_31735A.
GM4 => Galactosylceramide. Galactosylceramide + N-Acetylneuraminate <=> GM4 + H2O (R04018, EC 3.2.1.18). Catalysed by sialidase-1: APUU_31740S, APUU_40009A.
Globoside => alpha-D-Galactosyl-(1->4)-beta-D-galactosyl-(1->4)-beta-D-glucosyl-(1<->1)-ceramide. alpha-D-Galactosyl-(1->4)-beta-D-galactosyl-(1->4)-beta-D-glucosyl-(1<->1)-ceramide + N-Acetyl-D-galactosamine <=> Globoside + H2O (R04184, EC 3.2.1.52). Catalysed by hexosaminidase: HEX1, APUU_31735A.
alpha-D-Galactosyl-(1->4)-beta-D-galactosyl-(1->4)-beta-D-glucosyl-(1<->1)-ceramide => Lactosylceramide. alpha-D-Galactosyl-(1->4)-beta-D-galactosyl-(1->4)-beta-D-glucosyl-(1<->1)-ceramide + H2O <=> D-Galactose + Lactosylceramide (R03618, EC 3.2.1.22). Catalysed by alpha-galactosidase: APUU_60850A, APUU_61349A, APUU_70152A, APUU_12367S, APUU_80289A, APUU_80761S, APUU_81080S, APUU_22116S, APUU_40024A.
N-Acetyl-D-galactosaminyl-(N-acetylneuraminyl)-D-galactosyl-D-glucosylceramide => GM3. N-Acetyl-D-galactosaminyl-(N-acetylneuraminyl)-D-galactosyl-D-glucosylceramide + H2O <=> GM3 + N-Acetyl-D-galactosamine (R04586, EC 3.2.1.52). Catalysed by hexosaminidase: HEX1, APUU_31735A.
GM3 => Lactosylceramide. Lactosylceramide + N-Acetylneuraminate <=> GM3 + H2O (R03491, EC 3.2.1.18). Catalysed by sialidase-1: APUU_31740S, APUU_40009A.
GA2 => Lactosylceramide. GA2 + H2O <=> Lactosylceramide + N-Acetyl-D-galactosamine (R03492, EC 3.2.1.52). Catalysed by hexosaminidase: HEX1, APUU_31735A.

## Compounds on the reference map, across all species
L-Serine; Palmitoyl-CoA; N-Acylsphingosine; Sphingosine; Ethanolamine phosphate; Sphingomyelin; Sphinganine; Sphinganine 1-phosphate; Glucosylceramide; Lactosylceramide; Psychosine; Galactosylceramide; 3-Dehydrosphinganine; Ceramide 1-phosphate; D-Glucosylsphingosine; Globoside; Lactosylceramide sulfate; Sphingosyl-phosphocholine; GM3; alpha-D-Galactosyl-(1->4)-beta-D-galactosyl-(1->4)-beta-D-glucosyl-(1<->1)-ceramide; N-Acetyl-D-galactosaminyl-(N-acetylneuraminyl)-D-galactosyl-D-glucosylceramide; D-Galactosyl-N-acetyl-D-galactosaminyl-(N-acetylneuraminyl)-D-galactosyl-D-glucosylceramide; Ceramide 2-aminoethylphosphonate; Ceramide phosphoethanolamine; Sphingosine 1-phosphate; Sulfatide; Digalactosylceramide; Digalactosylceramide sulfate; GM4; GA2; GA1; Dihydroceramide; Phytosphingosine; Phytoceramide; Gangliotriaosylceramide-II3 sulfate

## Modules complete in this genome
Sphingosine biosynthesis (M00099)
Sphingosine degradation (M00100)
Ceramide biosynthesis (M00094)

## Related pathways
Glycine, serine and threonine metabolism; Glycosphingolipid biosynthesis - globo and isoglobo series
